Transferases: transferring nitrogenous groups (EC 2.6) in the metabolic network bigg_iSB619 of Staphylococcus aureus (strain N315)

- Ornithine transaminase (ORNTA): 2-oxoglutarate + L-ornithine => L-glutamate 5-semialdehyde + L-glutamate [cytoplasm]. Genes: SA0818. EC 2.6.1.13
- Succinyldiaminopimelate transaminase (SDPTA): 2-oxoglutarate + N-succinyl-(2S,6S)-2,6-diaminopimelate <=> (S)-2-succinylamino-6-oxoheptanedioate + L-glutamate [cytoplasm]. Genes: SA2347. EC 2.6.1.17
- Phenylalanine transaminase (PHETA1): 2-oxoglutarate + L-phenylalanine <=> 3-phenylpyruvate + L-glutamate [cytoplasm]. Genes: SA2469 or SA0679. EC 2.6.1.9
- Adenosylmethionine-8-amino-7-oxononanoate transaminase (AMAOTr): (7R,8S)-7,8-diammoniononanoate + S-Adenosyl-4-methylthio-2-oxobutanoate <=> S-adenosyl-L-methionine + (8S)-8-amino-7-oxononanoate [cytoplasm]. Genes: bioA. EC 2.6.1.62
- Tyrosine transaminase (TYRTA): 2-oxoglutarate + L-tyrosine <=> 3-(4-hydroxyphenyl)pyruvate + L-glutamate [cytoplasm]. Genes: SA2469 or SA0679. EC 2.6.1.9
- Glutamine-fructose-6-phosphate transaminase (GF6PTA): beta-D-fructose 6-phosphate + L-glutamine => alpha-D-glucosamine 6-phosphate + L-glutamate [cytoplasm]. Genes: SA1959. EC 2.6.1.16
- Phosphoserine transaminase (PSERT): 3-phosphooxypyruvate + L-glutamate => O-phospho-L-serine + 2-oxoglutarate [cytoplasm]. EC 2.6.1.52
- Isoleucine transaminase (ILETA): 3-methyl-2-oxopentanoate + L-glutamate <=> L-isoleucine + 2-oxoglutarate [cytoplasm]. Genes: SA0512. EC 2.6.1.42
- Aspartate transaminase (ASPTA): L-aspartate + 2-oxoglutarate <=> oxaloacetate + L-glutamate [cytoplasm]. Genes: SA1749. EC 2.6.1.1
- Leucine transaminase (LEUTA): L-leucine + 2-oxoglutarate <=> 4-methyl-2-oxopentanoate + L-glutamate [cytoplasm]. Genes: SA0512. EC 2.6.1.42
- 4-aminobutyrate transaminase (ABTA): 2-oxoglutarate + 4-aminobutanoate => succinate semialdehyde + L-glutamate [cytoplasm]. Genes: SA2397. EC 2.6.1.19
- Acetylornithine transaminase (ACOTA): N-acetyl-L-glutamate 5-semialdehyde + L-glutamate <=> 2-oxoglutarate + N(2)-acetyl-L-ornithine [cytoplasm]. Genes: SA0179. EC 2.6.1.11
- 4-amino-4-deoxychorismate synthase (ADCS): chorismate + L-glutamine => 4-amino-4-deoxychorismate + L-glutamate [cytoplasm]. Genes: SA0669. EC 2.6.1.85
- D-alanine transaminase (ALATA_D): D-alanine + 2-oxoglutarate <=> pyruvate + D-glutamate [cytoplasm]. Genes: SA1571. EC 2.6.1.21
- Histidinol-phosphate transaminase (HSTPT): 3-(imidazol-4-yl)-2-oxopropyl phosphate + L-glutamate => 2-oxoglutarate + L-histidinol phosphate [cytoplasm]. Genes: SA2469 or SA0679. EC 2.6.1.9
- 2-keto-4-methylthiobutyrate transamination (UNK3): 4-methylsulfanyl-2-oxobutanoate + L-glutamate => 2-oxoglutarate + L-methionine [cytoplasm]. EC 2.6.1.57
- Valine transaminase (VALTA): L-valine + 2-oxoglutarate <=> 3-methyl-2-oxobutanoate + L-glutamate [cytoplasm]. Genes: SA0512. EC 2.6.1.42
